Clusters of the STRING functional association network
Organism: Mycobacteroides chelonae
Each line gives the genes, then the name.

clpB, glnR, dnaJ_2, AKC40572.1, dnaK -> Stress response
AKC40670.1, AKC40675.1, fadI, fabG-2, AKC40682.1 -> Mixed, incl. Fatty acid synthase complex, and Fatty acid elongation
hrcA, AKC38606.1, AKC38607.1, ybeZ_1, AKC38608.1, corC, AKC38610.1, era, AKC38612.1, recO, AKC38615.1, AKC38616.1 -> Mixed, incl. Ribosome biogenesis, and Stress response
ybeZ_1, AKC38608.1, corC, AKC38610.1, era -> Ribosome biogenesis, and AAA domain
dnaA_1, dnaN, AKC37273.1, AKC37274.1, gyrB, gyrA_1, sodA, AKC41035.1, AKC37507.1, topA, AKC37621.1, AKC37686.1, AKC37752.1, AKC37893.1, AKC37949.1, AKC38029.1, mfd, deaD, AKC38312.1, AKC38313.1, AKC38353.1, AKC38410.1, AKC38515.1, AKC38577.1, dnaG, AKC41310.1, AKC38965.1, uvrB, uvrA, polA_2, dnaE_2, AKC39237.1, AKC39243.1, uvrC, AKC39324.1, ruvB, AKC39386.1, AKC39387.1, lexA, AKC39525.1, AKC39533.1, recA, uvrD, AKC39929.1, AKC41539.1, AKC39930.1, AKC39931.1, AKC39932.1, dnaE_1, AKC41570.1, AKC41571.1, AKC40869.1, ssb_2, parB, soj_3, AKC40985.1 -> Catalytic activity, acting on DNA, and DNA replication
dnaN, AKC41035.1, AKC37507.1, topA, AKC37621.1, AKC37686.1, AKC37752.1, AKC37893.1, AKC37949.1, AKC38029.1, mfd, deaD, AKC38312.1, AKC38313.1, AKC38353.1, AKC38410.1, AKC38515.1, AKC38577.1, dnaG, AKC41310.1, AKC38965.1, uvrB, uvrA, polA_2, dnaE_2, AKC39237.1, AKC39243.1, uvrC, AKC39324.1, ruvB, AKC39386.1, AKC39387.1, lexA, AKC39525.1, AKC39533.1, recA, uvrD, AKC39929.1, AKC41539.1, AKC39930.1, AKC39931.1, AKC39932.1, dnaE_1, AKC41570.1, AKC41571.1, AKC40869.1, ssb_2 -> Catalytic activity, acting on DNA, and DNA replication
dnaN, AKC41035.1, AKC37507.1, topA, AKC37621.1, AKC37686.1, AKC37752.1, AKC37893.1, AKC37949.1, AKC38029.1, mfd, deaD, AKC38312.1, AKC38313.1, AKC38353.1, AKC38410.1, AKC38515.1, AKC38577.1, dnaG, AKC41310.1, AKC38965.1, uvrB, uvrA, polA_2, dnaE_2, AKC39237.1, AKC39243.1, uvrC, AKC39324.1, ruvB, AKC39386.1, AKC39387.1, lexA, AKC39525.1, AKC39533.1, recA, uvrD, dnaE_1, AKC41570.1, AKC41571.1, AKC40869.1, ssb_2 -> Catalytic activity, acting on DNA, and DNA replication
dnaN, AKC41035.1, AKC37507.1, topA, AKC37621.1, AKC37752.1, AKC37893.1, AKC37949.1, deaD, AKC38312.1, AKC38313.1, AKC38353.1, AKC38410.1, AKC38515.1, AKC38577.1, dnaG, AKC41310.1, AKC38965.1, polA_2, dnaE_2, AKC39237.1, AKC39243.1, AKC39324.1, lexA, AKC39525.1, uvrD, dnaE_1, AKC41570.1, AKC41571.1, ssb_2 -> DNA replication, and DEAD-like helicases superfamily
topA, AKC37752.1, AKC37893.1, AKC37949.1, deaD, AKC38312.1, AKC38313.1, AKC38353.1, AKC41310.1, AKC38965.1, polA_2, AKC39237.1, AKC39243.1, lexA, AKC39525.1, uvrD, dnaE_1, AKC41570.1, AKC41571.1 -> Mixed, incl. DNA-directed DNA polymerase, and DEAD-like helicases superfamily
topA, AKC37893.1, AKC37949.1, deaD, AKC38312.1, AKC38313.1, AKC38353.1, AKC41310.1, AKC38965.1, polA_2, AKC39243.1, uvrD -> Mixed, incl. Helicase superfamily c-terminal domain, and Helix-hairpin-helix class 2 (Pol1 family) motifs
topA, AKC38312.1, AKC38313.1, polA_2, uvrD -> Mixed, incl. AAA domain, and 3-5 exonuclease
AKC39237.1, lexA, dnaE_1, AKC41570.1, AKC41571.1 -> impB/mucB/samB family, and Peptidase S24-like
dnaN, AKC41035.1, AKC37507.1, AKC37621.1, AKC38410.1, AKC38515.1, AKC38577.1, dnaG, dnaE_2, AKC39324.1, ssb_2 -> DNA replication
dnaN, AKC41035.1, AKC37621.1, AKC38577.1, dnaE_2 -> DNA polymerase complex, and Helix-hairpin-helix motif
AKC37686.1, AKC38029.1, mfd, uvrB, uvrA, uvrC, ruvB, AKC39386.1, AKC39387.1, AKC39533.1, recA, AKC40869.1 -> SOS response, and Endodeoxyribonuclease activity
AKC38029.1, uvrB, uvrA, uvrC, ruvB, AKC39386.1, AKC39387.1 -> SOS response, and UvrD/REP helicase N-terminal domain
AKC39583.1, AKC39584.1, AKC39585.1, AKC39985.1, AKC39986.1 -> Acyl-CoA dehydrogenase, C-terminal domain
AKC39929.1, AKC41539.1, AKC39930.1, AKC39931.1, AKC39932.1 -> AAA domain, and Fatty acid binding
AKC37273.1, AKC37274.1, gyrB, gyrA_1, sodA -> DNA negative supercoiling activity, and AAA domain
AKC37616.1, cspD, AKC41113.1, AKC39658.1, AKC40986.1 -> Mixed, incl. 3-5 DNA helicase activity, and Cold shock protein domain
AKC41334.1, AKC41335.1, AKC39034.1, AKC39035.1, ppnK, AKC39037.1, AKC41336.1, AKC39038.1, pyrG, AKC39040.1, xerD_2, soj_2, AKC39043.1, AKC39044.1, AKC39045.1, AKC39046.1, engA -> Mixed, incl. Chromosome partition, and S4 RNA-binding domain
AKC41336.1, AKC39038.1, pyrG, AKC39040.1, xerD_2, soj_2, AKC39043.1, AKC39044.1, AKC39045.1, AKC39046.1, engA -> Mixed, incl. Chromosome partition, and rRNA pseudouridine synthesis
AKC39043.1, AKC39044.1, AKC39045.1, AKC39046.1, engA -> Chromosome partition, and rRNA pseudouridine synthesis
AKC41336.1, AKC39038.1, pyrG, AKC39040.1, xerD_2 -> Mixed, incl. DNA integration, and De novo CTP biosynthetic process
AKC41334.1, AKC41335.1, AKC39035.1, ppnK, AKC39037.1 -> Mixed, incl. Cobalt ion binding, and ATP-NAD kinase N-terminal domain
AKC37512.1, AKC41484.1, map_2, AKC41485.1, AKC39838.1, AKC39839.1 -> Mixed, incl. Cobalamin synthesis protein cobW C-terminal domain, and NmrA-like family
asnB_2, AKC39234.1, rluD, lspA, AKC41392.1 -> Asparagine metabolic process, and rRNA pseudouridine synthesis
purD, purB, purC, AKC37793.1, purQ, purL, purF, purM, purN, purH, AKC38102.1, AKC38133.1, glyA, AKC41174.1, adoK, AKC38831.1, guaB_2, AKC39322.1, AKC39323.1, AKC39331.1, AKC39334.1, carB, carA, AKC39336.1, pyrC, pyrB, pyrR, AKC39380.1, AKC39435.1, fmt_2, thyX, AKC41470.1, AKC39561.1, AKC39562.1, thyA, AKC39774.1, purE, AKC41555.1, AKC41558.1, AKC40048.1, AKC40049.1, punA, AKC40051.1, upp, add, AKC40062.1, AKC40063.1, folD, AKC40090.1, guaA_1, AKC40096.1, guaB_1, AKC40547.1, purA, AKC40560.1, AKC40564.1, AKC40569.1 -> Nucleoside monophosphate biosynthetic process, and One carbon pool by folate
purD, purB, purC, AKC37793.1, purQ, purL, purF, purM, purN, purH, AKC38102.1, AKC38133.1, glyA, AKC41174.1, AKC38831.1, guaB_2, AKC39322.1, AKC39323.1, AKC39334.1, carB, carA, AKC39336.1, pyrC, pyrB, pyrR, fmt_2, thyX, AKC41470.1, AKC39561.1, AKC39562.1, thyA, AKC39774.1, purE, AKC41555.1, AKC41558.1, folD, guaA_1, AKC40096.1, guaB_1, AKC40547.1, purA, AKC40560.1, AKC40564.1, AKC40569.1 -> Nucleoside monophosphate biosynthetic process, and One carbon pool by folate
purD, purB, purC, AKC37793.1, purQ, purL, purF, purM, purN, purH, AKC38102.1, AKC38831.1, guaB_2, AKC39334.1, carB, carA, AKC39336.1, pyrC, pyrB, pyrR, purE, AKC41555.1, AKC41558.1, guaA_1, AKC40096.1, guaB_1, purA, AKC40560.1, AKC40564.1, AKC40569.1 -> Ribonucleoside monophosphate biosynthetic process
purD, purB, purC, AKC37793.1, purQ, purL, purF, purM, purN, purH, AKC38102.1, guaB_2, purE, AKC41555.1, guaA_1, AKC40096.1, guaB_1, purA -> Purine biosynthesis
purD, purB, purC, AKC37793.1, purQ, purL, purF, purM, purN, purH, purE, AKC41555.1, purA -> De novo IMP biosynthetic process
purD, AKC37793.1, purQ, purL, purF, purM, purN -> De novo IMP biosynthetic process
AKC38102.1, guaB_2, guaA_1, AKC40096.1, guaB_1 -> GMP biosynthesis, and UTP metabolic process
AKC38831.1, AKC39334.1, carB, carA, AKC39336.1, pyrC, pyrB, pyrR, AKC41558.1, AKC40560.1, AKC40564.1, AKC40569.1 -> De novo UMP biosynthetic process
AKC39334.1, carB, carA, pyrC, pyrB, pyrR -> Pyrimidine biosynthesis
AKC38133.1, glyA, AKC41174.1, AKC39322.1, AKC39323.1, fmt_2, thyX, AKC41470.1, AKC39561.1, AKC39562.1, thyA, AKC39774.1, folD, AKC40547.1 -> One carbon pool by folate, and NusB family
AKC38133.1, glyA, AKC41174.1, folD, AKC40547.1 -> Phosphoribosylglycinamide formyltransferase 2 activity, and One-carbon metabolism
AKC38041.1, AKC38042.1, AKC38043.1, accD5_2, AKC38045.1 -> Mixed, incl. D-ala D-ala ligase C-terminus, and methylcrotonoyl-CoA carboxylase complex
thyX, AKC41470.1, AKC39561.1, AKC39562.1, thyA -> dTMP metabolic process, and Glycine biosynthetic process
